Molybdopterin biosynthesis in Chitinophaga niabensis

Class: Cofactor biosynthesis. Proteins placed by automatic annotation (unreviewed entries).

Member: molybdopterin molybdotransferase (EC 2.10.1.1). Genes: SAMN04488055_1674 (A0A1N6EK97), SAMN04488055_2622 (A0A1N6G7S9)
  adenylyl-molybdopterin + molybdate = Mo-molybdopterin + AMP + H(+) [RHEA:35047]
Member: GTP 3',8-cyclase (EC 4.1.99.22). Genes: SAMN04488055_2627 (A0A1N6G7U1)
  GTP + AH2 + S-adenosyl-L-methionine = (8S)-3',8-cyclo-7,8-dihydroguanosine 5'-triphosphate + 5'-deoxyadenosine + L-methionine + A + H(+) [RHEA:49576]
Member: cyclic pyranopterin monophosphate synthase (EC 4.6.1.17). Genes: SAMN04488055_2623 (A0A1N6G7N0)
  (8S)-3',8-cyclo-7,8-dihydroguanosine 5'-triphosphate = cyclic pyranopterin phosphate + diphosphate [RHEA:49580]
Other members. Genes: SAMN04488055_2626 (A0A1N6G7S0)
